76258.3 (emmamglass/ProbioticsAndWomensHealth): Pentose phosphate pathway
Organism: Vibrio rumoiensis
21 reactions and 41 genes.
The model file names no subsystems; reactions are grouped by the subsystem or pathway that their identifiers have in BiGG, VMH, KEGG or MetaCyc, so a group may be only a fragment of its pathway.
Identifiers like llp:GH975_03455 are KEGG genes, often of other species, which seem to stand in for this genome's matching genes.

1. ATP:2-dehydro-3-deoxy-D-gluconate 6-phosphotransferase, EC 2.7.1.45
   2-keto-3-deoxygluconate + ATP <=> 2-Dehydro-3-deoxy-D-galactonate 6-phosphate + ADP + H+  (cytosol)
   Genes: llp:GH975_03455 or vfl:AL536_01030 or vfu:vfu_B01231

2. Phosphoglucomutase, EC 5.4.2.2, 5.4.2.7
   Ribose 1-phosphate <=> alpha-D-Ribose 5-phosphate  (cytosol)
   Genes: salx:SALLE_v1c03860 or vta:A1559 or vtu:IX91_04095 or glo:Glov_1605

3. Transketolase, EC 2.2.1.1
   D-Xylulose5-phosphate + alpha-D-Ribose 5-phosphate <=> Glyceraldehyde3-phosphate + Sedoheptulose7-phosphate  (cytosol)
   Genes: vcc:FAZ90_02225 or apv:Apar_0129

4. Transaldolase, EC 2.2.1.2
   Sedoheptulose7-phosphate + Glyceraldehyde3-phosphate <=> D-fructose-6-phosphate + D-Erythrose4-phosphate  (cytosol)
   Genes: vbr:A6E01_11285 or pgb:H744_1c0089 or vsh:BSZ05_20730

5. D-Fructose 6-phosphate:D-glyceraldehyde-3-phosphate glycolaldehyde transferase, EC 2.2.1.1
   D-Xylulose5-phosphate + D-Erythrose4-phosphate <=> Glyceraldehyde3-phosphate + 6-O-phosphonato-beta-D-fructofuranose  (cytosol)
   Genes: vcc:FAZ90_02225 or apv:Apar_0129

6. 2-Dehydro-3-Deoxy-D-Gluconate-6-Phosphate D-Glyceraldehyde-3-Phosphate-Lyase, EC 4.1.2.-, 4.1.2.14
   2-Keto-3-deoxy-6-phosphogluconate <=> Pyruvate + Glyceraldehyde3-phosphate  (cytosol)
   Genes: vvu:VV2_0904 or tau:Tola_1796 or vfl:AL536_01025

7. 2-Deoxy-D-Ribose-5-Phosphate Acetaldehyde-Lyase (D-Glyceraldehyde-3-Phosphate-Forming), EC 4.1.2.4
   deoxyribose-5-phosphate <=> Acetaldehyde + Glyceraldehyde3-phosphate  (cytosol)
   Genes: gho:AL542_12725 or tid:Thein_0176

8. D-glucose:ubiquinone oxidoreductase, EC 1.1.5.2
   ALPHA-D-GLUCOSE + Q <=> Gluconolactone + QH2  (cytosol)
   Genes: hmi:soil367_18020 or hma:pNG7073

9. D-Glucono-1,5-lactone lactonohydrolase, EC 3.1.1.17
   H2O + Gluconolactone <=> GLCN + H+  (cytosol)
   Genes: psl:Psta_4204

10. Gluconokinase, EC 2.7.1.12
   GLCN + ATP <=> ADP + H+ + 6-Phospho-D-gluconate  (cytosol)
   Genes: part:PARC_b0739

11. 6-Phosphogluconolactonase, EC 3.1.1.31
   6-phospho-D-glucono-1-5-lactone + H2O <=> 6-Phospho-D-gluconate + H+  (cytosol)
   Genes: sera:Ser39006_017900 or vtu:IX91_15915

12. Phosphogluconate Dehydrogenase (Decarboxylating), EC 1.1.1.351, 1.1.1.44
   NADP + 6-Phospho-D-gluconate <=> NADPH + CO2 + D-Ribulose5-phosphate  (cytosol)
   Genes: vsp:VS_II0409 or snu:SPNA45_01674 or mkr:MKOR_00050 or halr:EFA46_004640

13. 5-phosphoribose isomerase, EC 5.3.1.6
   ribose-5-phosphate <=> D-Ribulose5-phosphate  (cytosol)
   Genes: vag:N646_1682 or sde:Sde_0612 or xcz:EBN15_19410

14. Erythrose-4-Phosphate Epimerase, EC 5.1.3.1
   D-Ribulose5-phosphate <=> D-Xylulose5-phosphate  (cytosol)
   Genes: vbr:A6E01_01110

15. 6-Phospho-D-gluconate hydro-lyase(2-dehydro-3-deoxy-6-phospho-D-gluconate-forming), EC 4.2.1.12
   6-Phospho-D-gluconate => H2O + 2-Dehydro-3-deoxy-D-galactonate 6-phosphate  (cytosol)
   Genes: lbq:CKQ53_08680

16. Ribokinase, EC 2.7.1.15
   D-Ribose + ATP <=> ribose-5-phosphate + ADP + H+  (cytosol)
   Genes: pao:Pat9b_0005 or rox:BV494_12505 or pvl:AOB99_08105 or vta:A1173 or pvg:CRN77_11395 or mbj:KQ51_01759

17. 5-phosphoribose pyrophosphorylase, EC 2.7.6.1
   ATP + ribose-5-phosphate <=> AMP + H+ + PRPP  (cytosol)
   Genes: vta:A1415

18. ATP:ribose-1,5-bisphosphate phosphotransferase, EC 2.7.4.23
   Ribose 1,5-bisphosphate + ATP + H+ <=> ADP + PRPP  (cytosol)
   Genes: yre:HEC60_19535

19. 2-Deoxy-D-ribose 1-phosphate 1,5-phosphomutase, EC 5.4.2.7
   deoxyribose-1-phosphate <=> deoxyribose-5-phosphate  (cytosol)
   Genes: vta:A1559

20. Deoxyribokinase, EC 2.7.1.15
   deoxyribose-5-phosphate + ADP + H+ <=> Thyminose + ATP  (cytosol)
   Genes: pao:Pat9b_0005 or rox:BV494_12505 or pvl:AOB99_08105 or vta:A1173 or pvg:CRN77_11395 or mbj:KQ51_01759

21. ATP:(R)-glycerate 2-phosphotransferase, EC 2.7.1.-, 2.7.1.165, 2.7.1.31
   ATP + Glycerate <=> ADP + H+ + 2-Phospho-D-glycerate  (cytosol)
   Genes: vni:VIBNI_A0525